superoxide radicals degradation in Enterocloster clostridioformis
Subsystem of YL32 (AGStecher/OMM12-Resource), a genome-scale metabolic model of Enterocloster clostridioformis. It holds 3 reactions and 3 genes.

1. hydrogen-peroxide:hydrogen-peroxide oxidoreductase, EC 1.11.1.6, 1.11.1.21
   2 H2O2 -> 2 H2O + O2  (cytosol)
   Genes: QQQ98788_1 or QQR02522_1 or QQR03022_1

2. methanol:hydrogen-peroxide oxidoreductase, EC 1.11.1.6, 1.11.1.21
   H2O2 + Methanol -> 2 H2O + Formaldehyde  (cytosol)
   Genes: QQQ98788_1 or QQR02522_1 or QQR03022_1

3. Hydorogen-peroxide:hydrogen-peroxide oxidoreductase, EC 1.11.1.6, 1.11.1.21
   4 O2 + 2 3-Hydroxyanthranilate -> 2 H+ + 2 H2O2 + 2 O2- + Cinnavalininate  (cytosol)
   Genes: QQQ98788_1 or QQR02522_1 or QQR03022_1